Lipoprotein biosynthesis (diacylglyceryl transfer) in Rugosimonospora africana

Class: Protein modification. Proteins placed by automatic annotation (unreviewed entries).

Member: phosphatidylglycerol--prolipoprotein diacylglyceryl transferase (EC 2.5.1.145). Genes: lgt (Raf01_72890, A0A8J3QZM2), lgt2 (Raf01_89280, A0A8J3VWE3)
  L-cysteinyl-[prolipoprotein] + a 1,2-diacyl-sn-glycero-3-phospho-(1'-sn-glycerol) = an S-1,2-diacyl-sn-glyceryl-L-cysteinyl-[prolipoprotein] + sn-glycerol 1-phosphate + H(+) [RHEA:56712]
